Organism: Rattus norvegicus (translated from human by orthology)

Regulation collected from pathway and interaction resources:
- Signalling regulators without a cited paper, each activates [this gene product]: A0A8I5ZY95, Ca2, Epo, Gata1, Slc4a1 [Wang]
- Cdx2 induces transcription of [this gene product] [ExTRI, NTNU.Curated, PAZAR; PMID 8612644, 9512360]
- Gata1 (Erythroid transcription factor) induces transcription of [this gene product] [ENCODE-proximal, ExTRI, NTNU.Curated; PMID 22609543]
- Binding partners, no direction known: A0A0G2JTJ9 [HINT, IntAct; PMID 25910212, 25416956]

Target: Ca1
Identifier: B0BNN3
Protein name: Carbonic anhydrase 1